# Valine, leucine and isoleucine biosynthesis - Candidatus Blochmannia ocreatus (nom. nud.)
KEGG pathway bocr00290
Organism: Candidatus Blochmannia ocreatus (nom. nud.) (Prokaryotes > Bacteria > Enterobacteria > Blochmanniella)
Derived from the reference map by orthology, which does not show that the pathway is active here.
Class: Metabolism > Amino acid metabolism

## Valine/isoleucine biosynthesis, pyruvate => valine / 2-oxobutanoate => isoleucine (module M00019, complete in this genome)
Step 1: Pyruvate => (S)-2-Acetolactate. (S)-2-Acetolactate + CO2 <=> 2 Pyruvate (R00226, EC 2.2.1.6). Catalysed by acetolactate synthase I/II/III large subunit: ilvG (M9405_02900); acetolactate synthase II small subunit: ilvM (M9405_02895).
Step 2: (S)-2-Acetolactate <=> 3-Hydroxy-3-methyl-2-oxobutanoic acid (R05071, EC 1.1.1.86). Catalysed by ketol-acid reductoisomerase: ilvC (M9405_02875).
Step 3: 3-Hydroxy-3-methyl-2-oxobutanoic acid <=> (R)-2,3-Dihydroxy-3-methylbutanoate. (R)-2,3-Dihydroxy-3-methylbutanoate + NADP+ <=> 3-Hydroxy-3-methyl-2-oxobutanoic acid + NADPH + H+ (R04440, EC 1.1.1.86). Catalysed by ketol-acid reductoisomerase: ilvC.
* Alternative to steps 2-3: (S)-2-Acetolactate => (R)-2,3-Dihydroxy-3-methylbutanoate. (R)-2,3-Dihydroxy-3-methylbutanoate + NADP+ <=> (S)-2-Acetolactate + NADPH + H+ (R04439, EC 1.1.1.86). Catalysed by ketol-acid reductoisomerase: ilvC.
Step 4: (R)-2,3-Dihydroxy-3-methylbutanoate => 3-Methyl-2-oxobutanoic acid. (R)-2,3-Dihydroxy-3-methylbutanoate <=> 3-Methyl-2-oxobutanoic acid + H2O (R04441, EC 4.2.1.9). Catalysed by dihydroxy-acid dehydratase: ilvD (M9405_02885).
Step 5: 3-Methyl-2-oxobutanoic acid => L-Valine. L-Valine + 2-Oxoglutarate <=> 3-Methyl-2-oxobutanoic acid + L-Glutamate (R01214, EC 2.6.1.42). Catalysed by branched-chain amino acid aminotransferase: M9405_02890.
Step 6: New starting compound: 2-Oxobutanoate => (S)-2-Aceto-2-hydroxybutanoate. Pyruvate + 2-Oxobutanoate <=> (S)-2-Aceto-2-hydroxybutanoate + CO2 (R08648, EC 2.2.1.6). Catalysed by acetolactate synthase I/II/III large subunit: ilvG; acetolactate synthase II small subunit: ilvM.
Step 7: (S)-2-Aceto-2-hydroxybutanoate <=> (R)-3-Hydroxy-3-methyl-2-oxopentanoate (R05069, EC 1.1.1.86). Catalysed by ketol-acid reductoisomerase: ilvC.
Step 8: (R)-3-Hydroxy-3-methyl-2-oxopentanoate <=> (R)-2,3-Dihydroxy-3-methylpentanoate. (R)-2,3-Dihydroxy-3-methylpentanoate + NADP+ <=> (R)-3-Hydroxy-3-methyl-2-oxopentanoate + NADPH + H+ (R05068, EC 1.1.1.86). Catalysed by ketol-acid reductoisomerase: ilvC.
Step 9: (R)-2,3-Dihydroxy-3-methylpentanoate => (S)-3-Methyl-2-oxopentanoic acid. (R)-2,3-Dihydroxy-3-methylpentanoate <=> (S)-3-Methyl-2-oxopentanoic acid + H2O (R05070, EC 4.2.1.9). Catalysed by dihydroxy-acid dehydratase: ilvD.
Step 10: (S)-3-Methyl-2-oxopentanoic acid => L-Isoleucine. L-Isoleucine + 2-Oxoglutarate <=> (S)-3-Methyl-2-oxopentanoic acid + L-Glutamate (R02199, EC 2.6.1.42). Catalysed by branched-chain amino acid aminotransferase: M9405_02890.

## Leucine biosynthesis, 2-oxoisovalerate => 2-oxoisocaproate (module M00432, complete in this genome)
Step 1: 3-Methyl-2-oxobutanoic acid + Acetyl-CoA => alpha-Isopropylmalate. alpha-Isopropylmalate + CoA <=> Acetyl-CoA + 3-Methyl-2-oxobutanoic acid + H2O (R01213, EC 2.3.3.13). Catalysed by 2-isopropylmalate synthase: leuA (M9405_00565).
Step 2: alpha-Isopropylmalate <=> (2R,3S)-3-Isopropylmalate. alpha-Isopropylmalate <=> 2-Isopropylmaleate + H2O (R03968, EC 4.2.1.33). Catalysed by 3-isopropylmalate/(R)-2-methylmalate dehydratase large subunit: leuC (M9405_00555); 3-isopropylmalate/(R)-2-methylmalate dehydratase small subunit: leuD (M9405_00550). Then: (2R,3S)-3-Isopropylmalate <=> 2-Isopropylmaleate + H2O (R04001, EC 4.2.1.33). Catalysed by 3-isopropylmalate/(R)-2-methylmalate dehydratase large subunit: leuC; 3-isopropylmalate/(R)-2-methylmalate dehydratase small subunit: leuD.
Step 3: (2R,3S)-3-Isopropylmalate => 4-Methyl-2-oxopentanoate. (2R,3S)-3-Isopropylmalate + NAD+ <=> (2S)-2-Isopropyl-3-oxosuccinate + NADH + H+ (R04426, EC 1.1.1.85). Catalysed by 3-isopropylmalate dehydrogenase: leuB (M9405_00560). Then: 4-Methyl-2-oxopentanoate + CO2 <=> (2S)-2-Isopropyl-3-oxosuccinate (R01652). Non-enzymatic.

## Isoleucine biosynthesis, pyruvate => 2-oxobutanoate (module M00535, partly present)
Step 1: Pyruvate => (R)-2-Methylmalate. Reaction R07399. No gene is listed for this step.
Step 2: (R)-2-Methylmalate => 2-Methylmaleate. (R)-2-Methylmalate <=> 2-Methylmaleate + H2O (R03896, EC 4.2.1.35). Catalysed by 3-isopropylmalate/(R)-2-methylmalate dehydratase large subunit: leuC; 3-isopropylmalate/(R)-2-methylmalate dehydratase small subunit: leuD.
Step 3: 2-Methylmaleate => D-erythro-3-Methylmalate. 2-Methylmaleate + H2O <=> D-erythro-3-Methylmalate (R03898, EC 4.2.1.35). Catalysed by 3-isopropylmalate/(R)-2-methylmalate dehydratase large subunit: leuC; 3-isopropylmalate/(R)-2-methylmalate dehydratase small subunit: leuD.
Step 4: D-erythro-3-Methylmalate => 2-Oxobutanoate. 2-Oxobutanoate + CO2 + NADH + H+ <=> D-erythro-3-Methylmalate + NAD+ (R00994, EC 1.1.1.85). Catalysed by 3-isopropylmalate dehydrogenase: leuB.

## Further reactions
* L-Threonine => 2-Oxobutanoate. L-Threonine <=> 2-Oxobutanoate + Ammonia (R00996, EC 4.3.1.19). Catalysed by threonine dehydratase: ilvA (M9405_02880).
* L-Leucine <=> 4-Methyl-2-oxopentanoate. L-Leucine + 2-Oxoglutarate <=> 4-Methyl-2-oxopentanoate + L-Glutamate (R01090, EC 2.6.1.42). Catalysed by branched-chain amino acid aminotransferase: M9405_02890.

## Modules complete in this genome
* Valine/isoleucine biosynthesis, pyruvate => valine / 2-oxobutanoate => isoleucine (M00019)
* Isoleucine biosynthesis, threonine => 2-oxobutanoate => isoleucine (M00570)
* Leucine biosynthesis, 2-oxoisovalerate => 2-oxoisocaproate (M00432)
